Aeromonas_bestiarum_S12_bc12__testmultiplegenomes_RAST_fbamodel_SEED_model (TheMEMOLab/SalmonMicrobialGenomeAtlas_SMGA): Porphyrin and chlorophyll metabolism
Organism: Aeromonas bestiarum
21 reactions and 16 genes.
The model file names no subsystems; reactions are grouped by the subsystem or pathway that their identifiers have in BiGG, VMH, KEGG or MetaCyc, so a group may be only a fragment of its pathway.

1. Uroporphyrinogen I carboxy-lyase (rxn03384_c0), EC 4.1.1.37
   4 H+ + UroporphyrinogenI => 4 CO2 + CoproporphyrinogenI  (cytosol_0)
   Genes: Aeromonas_bestiarum_S12_bc12__testmultiplegenomes.RAST.CDS.3684

2. ATP:cob(I)yrinic acid-a,c-diamide Cobeta-adenosyltransferase (rxn03535_c0), EC 2.5.1.17
   ATP + H+ + Cob(I)yrinate diamide => Triphosphate + Adenosyl cobyrinate diamide  (cytosol_0)
   Genes: Aeromonas_bestiarum_S12_bc12__testmultiplegenomes.RAST.CDS.58 or Aeromonas_bestiarum_S12_bc12__testmultiplegenomes.RAST.CDS.2486

3. 5 aminolevulinate hydro lyase adding 5 aminolevulinate and cyclizing porphobilinogen forming (rxn00029_c0), EC 4.2.1.24
   2 5-Aminolevulinate => 2 H2O + H+ + Porphobilinogen  (cytosol_0)
   Genes: Aeromonas_bestiarum_S12_bc12__testmultiplegenomes.RAST.CDS.4480

4. porphobilinogen 4 2 carboxyethyl 3 carboxymethylpyrrol 2 ylmethyltransferase hydrolysing (rxn00060_c0), EC 2.5.1.61, 4.3.1.8
   H2O + 4 Porphobilinogen => 4 NH3 + Hydroxymethylbilane  (cytosol_0)
   Genes: Aeromonas_bestiarum_S12_bc12__testmultiplegenomes.RAST.CDS.4030

5. Hydroxymethylbilane hydro-lyase(cyclizing) (rxn02264_c0), EC 4.2.1.75
   Hydroxymethylbilane <=> H2O + UroporphyrinogenIII  (cytosol_0)
   Genes: Aeromonas_bestiarum_S12_bc12__testmultiplegenomes.RAST.CDS.4031

6. Uroporphyrinogen-III carboxy-lyase (rxn02288_c0), EC 4.1.1.37
   4 H+ + UroporphyrinogenIII => 4 CO2 + CoproporphyrinogenIII  (cytosol_0)
   Genes: Aeromonas_bestiarum_S12_bc12__testmultiplegenomes.RAST.CDS.3684

7. coproporphyrinogen III S adenosyl L methionine oxidoreductasedecarboxylating (rxn04704_c0), EC 1.3.98.3, 1.3.99.22
   2 S-Adenosyl-L-methionine + CoproporphyrinogenIII => 2 CO2 + 2 L-Methionine + ProtoporphyrinogenIX + 2 5'-Deoxyadenosine  (cytosol_0)
   Genes: Aeromonas_bestiarum_S12_bc12__testmultiplegenomes.RAST.CDS.4235

8. Coproporphyrinogen:oxygen oxidoreductase(decarboxylating) (rxn02303_c0), EC 1.3.3.3
   O2 + 2 H+ + CoproporphyrinogenIII => 2 H2O + 2 CO2 + ProtoporphyrinogenIX  (cytosol_0)
   Genes: Aeromonas_bestiarum_S12_bc12__testmultiplegenomes.RAST.CDS.4244

9. S-Adenosyl-L-methionine:uroporphyrin-III C-methyltransferase (rxn02774_c0), EC 1.3.1.76
   NAD + Precorrin 2 <=> NADH + 2 H+ + Sirohydrochlorin  (cytosol_0)
   Genes: Aeromonas_bestiarum_S12_bc12__testmultiplegenomes.RAST.CDS.665 or Aeromonas_bestiarum_S12_bc12__testmultiplegenomes.RAST.CDS.88

10. S-Adenosyl-L-methionine:uroporphyrin-III C-methyltransferase (rxn02056_c0), EC 4.99.1.4
   2 H+ + Siroheme <=> Sirohydrochlorin + Fe2+  (cytosol_0)
   Genes: Aeromonas_bestiarum_S12_bc12__testmultiplegenomes.RAST.CDS.665 or Aeromonas_bestiarum_S12_bc12__testmultiplegenomes.RAST.CDS.88

11. protoheme ferro lyase protoporphyrin forming (rxn00224_c0), EC 4.99.1.1
   Protoporphyrin + Fe2+ <=> Heme + 2 H+  (cytosol_0)
   Genes: Aeromonas_bestiarum_S12_bc12__testmultiplegenomes.RAST.CDS.2427

12. protoheme IX farnesyltransferase (rxn05120_c0), EC 2.5.1.-
   H2O + Heme + Farnesyldiphosphate => PPi + H+ + hemeO  (cytosol_0)
   Genes: Aeromonas_bestiarum_S12_bc12__testmultiplegenomes.RAST.CDS.444 or Aeromonas_bestiarum_S12_bc12__testmultiplegenomes.RAST.CDS.1319

13. Fe(II):oxygen oxidoreductase (rxn00056_c0), EC 1.16.3.1
   O2 + 4 H+ + 4 Fe2+ => 2 H2O + 4 fe3  (cytosol_0)
   Genes: Aeromonas_bestiarum_S12_bc12__testmultiplegenomes.RAST.CDS.421

14. (S)-4-Amino-5-oxopentanoate 4,5-aminomutase (rxn01629_c0), EC 5.4.3.8
   5-Aminolevulinate <=> L-Glutamate1-semialdehyde  (cytosol_0)
   Genes: (Aeromonas_bestiarum_S12_bc12__testmultiplegenomes.RAST.CDS.716 or Aeromonas_bestiarum_S12_bc12__testmultiplegenomes.RAST.CDS.2604) or Aeromonas_bestiarum_S12_bc12__testmultiplegenomes.RAST.CDS.2604

15. ATP:cobinamide Cobeta-adenosyltransferase (rxn05029_c0), EC 2.5.1.17
   ATP + H+ + Cobinamide => Triphosphate + Adenosyl cobinamide  (cytosol_0)
   Genes: Aeromonas_bestiarum_S12_bc12__testmultiplegenomes.RAST.CDS.58 or Aeromonas_bestiarum_S12_bc12__testmultiplegenomes.RAST.CDS.2486

16. Adenosyl cobinamide kinase (rxn03536_c0), EC 2.7.1.156
   ATP + Adenosyl cobinamide => ADP + H+ + Adenosyl cobinamide phosphate  (cytosol_0)
   Genes: unknown gene

17. Adenosyl cobinamide phosphate guanyltransferase (rxn03537_c0), EC 2.7.7.62
   Adenosyl cobinamide phosphate + GTP => H+ + Adenosylcobinamide-GDP + PPi  (cytosol_0)
   Genes: unknown gene

18. Adenosylcobalamin 5'-phosphate synthase (rxn03538_c0), EC 2.7.8.26
   Adenosylcobinamide-GDP + alpha-Ribazole => H+ + GMP + Calomide  (cytosol_0)
   Genes: unknown gene

19. ATP:cob(I)alamin Co-beta-adenosyltransferase (rxn01084_c0), EC 2.5.1.17
   ATP + Cbl => Calomide + Triphosphate  (cytosol_0)
   Genes: Aeromonas_bestiarum_S12_bc12__testmultiplegenomes.RAST.CDS.58 or Aeromonas_bestiarum_S12_bc12__testmultiplegenomes.RAST.CDS.2486

20. Nicotinate nucleotide dimethylbenzimidazole phospho D ribosyltransferase (rxn02897_c0), EC 2.4.2.21
   Dimethylbenzimidazole + Nicotinate ribonucleotide => H+ + Niacin + alpha-Ribazole 5'-phosphate  (cytosol_0)
   Genes: unknown gene

21. alpha-ribazole 5-phosphate phosphatase (rxn03150_c0), EC 3.1.3.73
   H2O + alpha-Ribazole 5'-phosphate => Phosphate + alpha-Ribazole  (cytosol_0)
   Genes: unknown gene